Chlorocyclohexane and chlorobenzene degradation - Deinococcus taeanensis
KEGG pathway dtae00361
Organism: Deinococcus taeanensis (Prokaryotes > Bacteria > Deinococcota > Deinococcus)
Genes are placed on KEGG's reference pathway by orthology. The organism may not use every step.
Class: Metabolism > Xenobiotics biodegradation and metabolism

[Reactions]
  Chloroacetic acid => Glycolate. Chloroacetic acid + H2O <=> Glycolate + Hydrochloric acid (R05287, EC 3.8.1.2). Catalysed by 2-haloacid dehalogenase: LAJ19_17610.
  4-Chlorocatechol => 5-Chloro-2-hydroxymuconic semialdehyde. 4-Chlorocatechol + Oxygen <=> 5-Chloro-2-hydroxymuconic semialdehyde (R05406, EC 1.13.11.2). Catalysed by catechol 2,3-dioxygenase: LAJ19_16535, LAJ19_16545, LAJ19_19610.
